# Glyoxylate and dicarboxylate metabolism - Microbacterium paraoxydans
KEGG pathway mpao00630
Organism: Microbacterium paraoxydans (Prokaryotes > Bacteria > Actinomycetota > Microbacterium)
Derived from the reference map by orthology, which does not show that the pathway is active here.
Class: Metabolism > Carbohydrate metabolism

[Glyoxylate cycle (module M00012, complete in this genome)]
(1) Acetyl-CoA + Oxaloacetate <=> Citrate. Citrate + CoA <=> Acetyl-CoA + H2O + Oxaloacetate (R00351, EC 2.3.3.1). Catalysed by citrate synthase: IZR02_05520.
(2) Citrate <=> cis-Aconitate. Citrate <=> cis-Aconitate + H2O (R01325, EC 4.2.1.3). Catalysed by aconitate hydratase: IZR02_08725.
(3) cis-Aconitate <=> Isocitrate. Isocitrate <=> cis-Aconitate + H2O (R01900, EC 4.2.1.3). Catalysed by aconitate hydratase: IZR02_08725.
(4) Isocitrate => Glyoxylate. Isocitrate <=> Succinate + Glyoxylate (R00479, EC 4.1.3.1). Catalysed by isocitrate/methylisocitrate lyase: aceA (IZR02_12885).
(5) Acetyl-CoA + Glyoxylate <=> (S)-Malate. (S)-Malate + CoA <=> Acetyl-CoA + H2O + Glyoxylate (R00472, EC 2.3.3.9). Catalysed by malate synthase: aceB (IZR02_12890).
(6) (S)-Malate <=> Oxaloacetate. (S)-Malate + NAD+ <=> Oxaloacetate + NADH + H+ (R00342, EC 1.1.1.37). Catalysed by malate dehydrogenase: IZR02_02460.

[Further reactions]
- Acetyl-CoA => Acetoacetyl-CoA. 2 Acetyl-CoA <=> CoA + Acetoacetyl-CoA (R00238, EC 2.3.1.9). Catalysed by acetyl-CoA C-acetyltransferase: IZR02_07120.
- Propanoyl-CoA => (S)-Methylmalonyl-CoA. ATP + Propanoyl-CoA + HCO3- <=> ADP + Orthophosphate + (S)-Methylmalonyl-CoA (R01859, EC 6.4.1.3). Catalysed by acetyl-CoA/propionyl-CoA/long-chain acyl-CoA carboxylase, biotin carboxylase, biotin carboxyl carrier protein: IZR02_01940, IZR02_11380; propionyl-CoA/long-chain acyl-CoA carboxylase carboxyl transferase subunit: IZR02_11345.
- 2-Phosphoglycolate => Glycolate. 2-Phosphoglycolate + H2O <=> Glycolate + Orthophosphate (R01334, EC 3.1.3.18). Catalysed by phosphoglycolate phosphatase: IZR02_00260.
- Glycolate + Oxygen <=> Glyoxylate + Hydrogen peroxide (R00475, EC 1.1.3.15). Catalysed by glycolate dehydrogenase FAD-linked subunit: IZR02_04420.
- Hydrogen peroxide => Oxygen. 2 Hydrogen peroxide <=> Oxygen + 2 H2O (R00009, EC 1.11.1.6). Catalysed by catalase: IZR02_16255.
- Glycine => L-Serine. 5,10-Methylenetetrahydrofolate + Glycine + H2O <=> Tetrahydrofolate + L-Serine (R00945, EC 2.1.2.1). Catalysed by glycine hydroxymethyltransferase: IZR02_04445.
- Glycine => Ammonia. Glycine + Tetrahydrofolate + NAD+ <=> 5,10-Methylenetetrahydrofolate + Ammonia + CO2 + NADH + H+ (R01221, EC 1.4.1.27). Catalysed by glycine cleavage system P protein (glycine dehydrogenase): gcvP (IZR02_05435); dihydrolipoyl dehydrogenase: lpdA (IZR02_08815), lpdA (IZR02_10415); glycine cleavage system T protein (aminomethyltransferase): gcvT (IZR02_05425); glycine cleavage system H protein: gcvH (IZR02_05430).
- 2-Oxoglutarate + Glyoxylate => 2-Hydroxy-3-oxoadipate. 2-Hydroxy-3-oxoadipate + CO2 <=> 2-Oxoglutarate + Glyoxylate (R00474, EC 2.2.1.5). Catalysed by multifunctional 2-oxoglutarate metabolism enzyme: IZR02_06095.
- Glycolate => Glyoxylate. Glycolate + Acceptor <=> Glyoxylate + Reduced acceptor (R00476, EC 1.1.99.14). Catalysed by glycolate dehydrogenase FAD-linked subunit: IZR02_04420.
- L-Glutamate => L-Glutamine. ATP + L-Glutamate + Ammonia <=> ADP + Orthophosphate + L-Glutamine (R00253, EC 6.3.1.2). Catalysed by glutamine synthetase: glnA (IZR02_08850), glnA (IZR02_08905).
- D-Glycerate => 2-Phospho-D-glycerate. D-Glycerate + ATP <=> 2-Phospho-D-glycerate + ADP (R08572, EC 2.7.1.165). Catalysed by glycerate 2-kinase: IZR02_14505.
- Acetate => Acetyl-CoA. ATP + Acetate + CoA <=> AMP + Diphosphate + Acetyl-CoA (R00235, EC 6.2.1.1). Catalysed by acetyl-CoA synthetase: acs (IZR02_10090), acs (IZR02_12480), IZR02_16205.
- 4-Hydroxy-2-oxoglutarate <=> Pyruvate + Glyoxylate (R00470, EC 4.1.3.42). Catalysed by 2-dehydro-3-deoxyphosphogluconate aldolase / (4S)-4-hydroxy-2-oxoglutarate aldolase: IZR02_15065.
- N-Formylderivatives => Formate. 10-Formyltetrahydrofolate + H2O <=> Formate + Tetrahydrofolate (R00944, EC 3.5.1.10). Catalysed by formyltetrahydrofolate deformylase: purU (IZR02_13495).

[Compounds on the reference map, across all species]
Oxygen; CO2; Ammonia; Pyruvate; Acetyl-CoA; L-Glutamate; 2-Oxoglutarate; Hydrogen peroxide; Acetate; Oxaloacetate; Glycine; Succinate; Glyoxylate; Formate; L-Glutamine; L-Serine; Succinyl-CoA; Propanoyl-CoA; Glycerone phosphate; Butanoyl-CoA; (S)-Malate; Citrate; Glycolate; Hydroxypyruvate; 3-Phospho-D-glycerate; Oxalate; D-Glycerate; Glycolaldehyde; Isocitrate; Oxalyl-CoA; Acetoacetyl-CoA; cis-Aconitate; meso-Tartaric acid; 2-Phospho-D-glycerate; (S)-Methylmalonyl-CoA; Formyl-CoA; Crotonoyl-CoA; Pentanoyl-CoA; (R,R)-Tartaric acid; Dihydroxyfumarate; 2-Phosphoglycolate; 4-Hydroxy-2-oxoglutarate; 2-Hydroxy-3-oxopropanoate; D-Ribulose 1,5-bisphosphate; (R)-Methylmalonyl-CoA; Ethylene glycol; Mesaconate; 3-Ethylmalate; 3-Oxalomalate; 3-Propylmalate; Formyl phosphate; 2-Hydroxy-3-oxoadipate; 2-Hydroxy-3-oxosuccinate; trans-2,3-Epoxysuccinate; (R)-3-Hydroxybutanoyl-CoA; L-threo-3-Methylaspartate; L-Malyl-CoA; L-erythro-3-Methylmalyl-CoA; 2-Methylfumaryl-CoA; N-Formylderivatives; (2S)-Ethylmalonyl-CoA; (2S)-Methylsuccinyl-CoA; (2R)-Ethylmalonyl-CoA; D-Ribulose 1-phosphate

[Modules complete in this genome]
- Glyoxylate cycle (M00012)
- Glycine cleavage system (M00621)

[Related pathways]
- Glycolysis / Gluconeogenesis; Citrate cycle (TCA cycle); Pentose phosphate pathway; Ascorbate and aldarate metabolism; Fatty acid degradation; Purine metabolism; Alanine, aspartate and glutamate metabolism; Glycine, serine and threonine metabolism; Pyruvate metabolism; Carbon fixation by Calvin cycle; Vitamin B6 metabolism; Nitrogen metabolism
